Organism: Malassezia globosa CBS 7966. Proteins placed by automatic annotation (unreviewed entries).

Sub-pathway: AMP from adenine
Step 1 of 1: adenine phosphoribosyltransferase (EC 2.4.2.7). Genes: MGL_0826 (A8PV99)
  AMP + diphosphate = 5-phospho-alpha-D-ribose 1-diphosphate + adenine [RHEA:16609]

Sub-pathway: AMP from adenosine
Step 1 of 1: adenosine kinase (EC 2.7.1.20). Genes: MGL_0728 (A8PUN5)
  adenosine + ATP = AMP + ADP + H(+) [RHEA:20824]

Pathway: AMP biosynthesis via salvage pathway (purine metabolism) in Malassezia globosa CBS 7966.
